Vesicle trafficking > ER export trafficking > Coat protein II (COPII) coatomer machinery
Olea europaea, MapMan bin assignment (PLAZA 5.0)

Identifier: 22.1.1
Parent bin: Vesicle trafficking > ER export trafficking
Child terms with annotated genes: Vesicle trafficking > ER export trafficking > Coat protein II (COPII) coatomer machinery > coat protein complex (15); Vesicle trafficking > ER export trafficking > Coat protein II (COPII) coatomer machinery > coat protein recruiting (9)

Vesicle trafficking > ER export trafficking > Coat protein II (COPII) coatomer machinery > coat protein complex (15):
Oeu030640.3, Oeu056445.2, Oeu014599.1, Oeu060491.1, Oeu034312.1, Oeu000641.1, Oeu031506.1, Oeu032769.3, Oeu023267.1, Oeu006547.2, Oeu025770.1, Oeu007942.1, Oeu032609.1, Oeu063938.1, Oeu024954.3

Vesicle trafficking > ER export trafficking > Coat protein II (COPII) coatomer machinery > coat protein recruiting (9):
- Oeu000017.1
- Oeu002334.2
- Oeu008465.1
- Oeu020429.3
- Oeu036982.1
- Oeu038016.1
- Oeu040202.2
- Oeu064167.1
- Oeu064810.3
